Carbohydrate-active enzymes of one genome, by CAZy family (locus or protein name [GenBank protein]).
Glycoside Hydrolases (GH) in 131 proteins; GlycosylTransferases (GT) in 63 proteins; Polysaccharide Lyases (PL) in 8 proteins; Carbohydrate Esterases (CE) in 19 proteins; Auxiliary Activitys (AA) in 3 proteins; Carbohydrate-Binding Modules (CBM) in 51 proteins

GH1 (3): DVK44_35030 [AXG82087.1]; DVK44_01805 [AXG76614.1]; DVK44_10115 [AXG78005.1]
GH2 (6): DVK44_31550 [AXG81493.1]; DVK44_35095 [AXG82100.1]; DVK44_21430 [AXG79787.1]; DVK44_02670 [AXG76760.1]; DVK44_17035 [AXG79104.1]; DVK44_00490 [AXG76408.1]
GH3 (7): DVK44_08025 [AXG82449.1]; DVK44_23795 [AXG80185.1]; DVK44_36120 [AXG82225.1]; DVK44_33225 [AXG81784.1]; DVK44_32600 [AXG81673.1]; DVK44_07810 (fragment) [AXG82441.1]; DVK44_09935 [AXG77973.1]
GH3+CBM6 (1): DVK44_35250 (fragment) [AXG83114.1]
GH4 (2): DVK44_30535 [AXG81320.1]; DVK44_09360 [AXG77874.1]
GH5 (3): DVK44_29925 [AXG81212.1]; DVK44_31820 [AXG83034.1]; DVK44_33230 [AXG81785.1]
GH5+CBM2 (1): DVK44_32610 [AXG81675.1]
GH6 (3): DVK44_24720 [AXG80339.1]; DVK44_10285 [AXG82496.1]; DVK44_03160 [AXG76846.1]
GH9 (1): DVK44_17445 [AXG79160.1]
GH10+CBM2 (2): DVK44_08510 [AXG82460.1]; DVK44_01535 [AXG76568.1]
GH12 (1): DVK44_35220 [AXG82121.1]
GH13 (6): DVK44_31345 [AXG81458.1]; DVK44_28625 (TreY) [AXG80979.1]; DVK44_25060 [AXG82888.1]; DVK44_25055 (TreS) [AXG80393.1]; DVK44_28815 [AXG81016.1]; DVK44_07045 [AXG77490.1]
GH13+CBM20 (1): DVK44_07040 [AXG77489.1]
GH15 (3): DVK44_27795 [AXG80842.1]; DVK44_05185 [AXG82375.1]; DVK44_04910 [AXG77129.1]
GH16 (1): DVK44_24975 [AXG80381.1]
GH18 (1): DVK44_12540 [AXG78402.1]
GH20 (1): DVK44_21815 [AXG79852.1]
GH23 (1): DVK44_14530 [AXG78727.1]
GH25 (2): DVK44_24145 [AXG80236.1]; DVK44_12500 [AXG78396.1]
GH26 (1): DVK44_11440 [AXG78219.1]
GH28 (1): DVK44_12745 [AXG78434.1]
GH29 (1): DVK44_33265 (fragment) [AXG83065.1]
GH30 (1): DVK44_17075 [AXG79111.1]
GH30+CBM13 (1): DVK44_00990 [AXG76485.1]
GH31 (3): DVK44_31485 [AXG81482.1]; DVK44_34190 [AXG81949.1]; DVK44_02930 [AXG76802.1]
GH35 (3): DVK44_30205 [AXG81260.1]; DVK44_33295 [AXG81796.1]; DVK44_05990 [AXG77314.1]
GH36 (3): DVK44_35420 [AXG82150.1]; DVK44_35110 [AXG82103.1]; DVK44_01020 [AXG76490.1]
GH38 (4): DVK44_29930 [AXG81213.1]; DVK44_22445 [AXG79954.1]; DVK44_33250 [AXG81789.1]; DVK44_09570 [AXG77904.1]
GH39+CBM35+CBMnc+CBM35 (1): DVK44_00995 [AXG76486.1]
GH42 (4): DVK44_32820 [AXG81713.1]; DVK44_35225 [AXG82122.1]; DVK44_00985 [AXG76484.1]; DVK44_08220 [AXG77686.1]
GH43 (3): DVK44_08055 [AXG77657.1]; DVK44_00225 [AXG76364.1]; DVK44_17700 [AXG79191.1]
GH43+CBM13 (2): DVK44_08050 [AXG82451.1]; DVK44_00230 [AXG76365.1]
GH43+CBM42 (2): DVK44_32810 [AXG81711.1]; DVK44_12090 [AXG78328.1]
GH43+CBM91 (2): DVK44_35100 [AXG82101.1]; DVK44_08215 [AXG77685.1]
GH46 (2): DVK44_30690 [AXG81347.1]; DVK44_29140 [AXG81076.1]
GH51 (2): DVK44_35310 [AXG82135.1]; DVK44_08075 [AXG77661.1]
GH55 (1): DVK44_00705 [AXG82260.1]
GH64 (1): DVK44_25635 [AXG80496.1]
GH67 (1): DVK44_32815 [AXG81712.1]
GH74 (1): DVK44_35230 [AXG82123.1]
GH75 (1): DVK44_00715 [AXG76441.1]
GH77 (1): DVK44_09335 (MalQ) [AXG77870.1]
GH78 (3): DVK44_32855 [AXG81719.1]; DVK44_01090 [AXG82275.1]; DVK44_34635 [AXG82023.1]
GH84+CBM32 (1): DVK44_09345 [AXG77872.1]
GH85 (1): DVK44_33220 [AXG81783.1]
GH92 (1): DVK44_12070 [AXG78326.1]
GH114 (2): DVK44_28120 [AXG82961.1]; DVK44_30510 [AXG81315.1]
GH121 (1): DVK44_35655 [AXG82173.1]
GH127 (1): DVK44_35680 [AXG82178.1]
GH136 (1): DVK44_33255 [AXG81790.1]
GH146 (1): DVK44_17630 [AXG79183.1]
GH154 (1): DVK44_00215 [AXG76362.1]
GH171 (1): DVK44_04515 [AXG77066.1]
GH176 (1): DVK44_28145 [AXG80896.1]
GH178 (1): DVK44_07630 [AXG77587.1]
GH184 (2): DVK44_27340 [AXG80775.1]; DVK44_23210 [AXG80086.1]
GHnc (8): DVK44_25265 [AXG80428.1]; DVK44_07440 [AXG82434.1]; DVK44_34235 [AXG81957.1]; DVK44_20345 [AXG79612.1]; DVK44_22910 [AXG80031.1]; DVK44_23440 [AXG80129.1]; DVK44_05065 [AXG77153.1]; DVK44_05895 [AXG77298.1]
GHnc+CBM50 (2): DVK44_31540 [AXG81492.1]; DVK44_21160 [AXG82793.1]
GT1 (6): DVK44_29155 [AXG81079.1]; DVK44_34010 [AXG83082.1]; DVK44_28655 [AXG80985.1]; DVK44_34230 [AXG81956.1]; DVK44_15095 [AXG78812.1]; DVK44_01760 [AXG76606.1]
GT2 (17): DVK44_22640 [AXG82831.1]; DVK44_24710 [AXG82875.1]; DVK44_22005 [AXG79884.1]; DVK44_04475 [AXG82356.1]; DVK44_22630 [AXG82829.1]; DVK44_04460 [AXG82355.1]; DVK44_09015 [AXG77813.1]; DVK44_09090 [AXG77826.1]; DVK44_08985 [AXG77808.1]; DVK44_01185 [AXG76512.1]; DVK44_10250 [AXG78027.1]; DVK44_04605 [AXG77079.1]; DVK44_16315 [AXG78996.1]; DVK44_03050 [AXG76826.1]; DVK44_14135 [AXG78661.1]; DVK44_11460 [AXG78221.1]; DVK44_14340 [AXG78694.1]
GT4 (13): DVK44_17590 [AXG82685.1]; DVK44_35360 [AXG82144.1]; DVK44_23425 [AXG80126.1]; DVK44_20330 [AXG79610.1]; DVK44_20305 [AXG79606.1]; DVK44_03455 [AXG76898.1]; DVK44_02995 [AXG76815.1]; DVK44_04920 [AXG77131.1]; DVK44_02990 [AXG76814.1]; DVK44_06595 [AXG77415.1]; DVK44_07640 [AXG77589.1]; DVK44_09075 [AXG77823.1]; DVK44_18750 (MshA) [AXG79355.1]
GT8 (2): DVK44_34150 [AXG81941.1]; DVK44_21980 [AXG79880.1]
GT20 (1): DVK44_19215 [AXG79429.1]
GT28 (1): DVK44_06370 (MurG) [AXG77378.1]
GT35 (1): DVK44_25065 [AXG80394.1]
GT39 (1): DVK44_20735 [AXG79673.1]
GT51 (5): DVK44_22940 [AXG80037.1]; DVK44_23685 [AXG80169.1]; DVK44_14050 [AXG78647.1]; DVK44_15465 [AXG78870.1]; DVK44_10430 [AXG78053.1]
GT81 (2): DVK44_19225 [AXG79431.1]; DVK44_18505 [AXG79316.1]
GT87 (2): DVK44_19380 (fragment) [AXG82743.1]; DVK44_07715 [AXG77603.1]
GT119 (4): DVK44_06375 (FtsW) [AXG82403.1]; DVK44_09125 [AXG77833.1]; DVK44_15905 [AXG78937.1]; DVK44_24280 [AXG80261.1]
GT121 (1): DVK44_20315 [AXG79608.1]
GTnc (5): DVK44_30820 (fragment) [AXG83010.1]; DVK44_09070 [AXG82474.1]; DVK44_04610 [AXG77080.1]; DVK44_17215 [AXG79127.1]; DVK44_11175 [AXG78174.1]
PL1+CE8 (1): DVK44_00035 [AXG76330.1]
PL4 (1): DVK44_00325 [AXG76381.1]
PL8 (1): DVK44_25640 [AXG82901.1]
PL9 (1): DVK44_19990 [AXG79553.1]
PL11 (1): DVK44_00235 [AXG76366.1]
PL26 (1): DVK44_00250 [AXG76369.1]
PL33 (1): DVK44_02110 [AXG82304.1]
PL42 (1): DVK44_34825 [AXG82054.1]
CE1+CBM2 (1): DVK44_01530 [AXG76567.1]
CE2 (1): DVK44_28850 [AXG82973.1]
CE3+CBM2 (1): DVK44_32615 [AXG81676.1]
CE4 (5): DVK44_22745 [AXG82833.1]; DVK44_33215 [AXG81782.1]; DVK44_21025 [AXG79722.1]; DVK44_31685 [AXG81518.1]; DVK44_04455 [AXG82354.1]
CE4+GT2 (2): DVK44_10905 [AXG78131.1]; DVK44_12530 [AXG78400.1]
CE7 (2): DVK44_32845 [AXG81717.1]; DVK44_32665 [AXG81686.1]
CE8 (1): DVK44_00310 [AXG76378.1]
CE9 (1): DVK44_19190 (NagA) [AXG79424.1]
CE12 (2): DVK44_00245 [AXG76368.1]; DVK44_00320 [AXG76380.1]
CE14 (2): DVK44_22570 (McA) [AXG79977.1]; DVK44_23170 (MshB) [AXG80079.1]
AA10 (2): DVK44_31120 [AXG81422.1]; DVK44_04685 [AXG77095.1]
AA10+CBM2 (1): DVK44_28620 [AXG82972.1]
CBM2+GH18 (1): DVK44_24550 [AXG80307.1]
CBM2+GH48 (1): DVK44_00895 [AXG76469.1]
CBM2+GH5 (1): DVK44_00900 [AXG76470.1]
CBM2+GH6 (1): DVK44_00905 [AXG76471.1]
CBM4+GH9 (2): DVK44_09820 [AXG77952.1]; DVK44_07695 [AXG77599.1]
CBM6 (2): DVK44_30035 [AXG81230.1]; DVK44_09520 [AXG82484.1]
CBM13 (7): DVK44_32215 [AXG81607.1]; DVK44_24195 [AXG80246.1]; DVK44_31110 [AXG81420.1]; DVK44_32905 [AXG81729.1]; DVK44_33740 [AXG81872.1]; DVK44_33780 [AXG81879.1]; DVK44_17800 [AXG79206.1]
CBM13+GH43 (1): DVK44_35650 [AXG82172.1]
CBM32+GH92+CBMnc (1): DVK44_28325 [AXG80926.1]
CBM35 (2): DVK44_29305 [AXG81102.1]; DVK44_19175 [AXG79421.1]
CBM42 (1): DVK44_17450 (fragment) [AXG82680.1]
CBM48+GH13 (4): DVK44_28635 (GlgX) [AXG80981.1]; DVK44_25045 (GlgB) [AXG82887.1]; DVK44_25135 (GlgX) [AXG80404.1]; DVK44_28610 (TreZ) [AXG80977.1]
CBM50 (2): DVK44_30890 [AXG81382.1]; DVK44_07470 [AXG77562.1]
CBM50+GHnc (1): DVK44_28040 [AXG80879.1]
CBM67+GH78 (1): DVK44_31855 [AXG83035.1]
CBMnc (1): DVK44_00355 [AXG76387.1]
CBMnc+GH62 (1): DVK44_19030 [AXG79398.1]

Name of this entry: Streptomyces paludis GSSD-12.